L-isoleucine biosynthesis in Leptospira tipperaryensis

Class: Amino-acid biosynthesis. Proteins placed by automatic annotation (unreviewed entries).

Sub-pathway: L-isoleucine from 2-oxobutanoate
Step 1 of 4: acetolactate synthase (EC 2.2.1.6). Genes: A0128_11450 (A0A1D7UXU2), A0128_11455 (A0A1D7UXW8), A0128_15070 (A0A1D7UZP4)
  2 pyruvate + H(+) = (2S)-2-acetolactate + CO2 [RHEA:25249]
Step 2 of 4: ketol-acid reductoisomerase (NADP(+)) (EC 1.1.1.86); ketol-acid reductoisomerase [NAD(P)(+)] (EC 1.1.1.383). Genes: ilvC (A0128_18820, A0A1D7V1J3)
  (2R)-2,3-dihydroxy-3-methylbutanoate + NADP(+) = (2S)-2-acetolactate + NADPH + H(+) [RHEA:22068]
  (2R,3R)-2,3-dihydroxy-3-methylpentanoate + NADP(+) = (S)-2-ethyl-2-hydroxy-3-oxobutanoate + NADPH + H(+) [RHEA:13493]
Step 3 of 4: dihydroxy-acid dehydratase (EC 4.2.1.9). Genes: ilvD (A0128_20530, A0A1D7V3K5)
  (2R)-2,3-dihydroxy-3-methylbutanoate = 3-methyl-2-oxobutanoate + H2O [RHEA:24809]
  (2R,3R)-2,3-dihydroxy-3-methylpentanoate = (S)-3-methyl-2-oxopentanoate + H2O [RHEA:27694]
Step 3 of 4: dihydroxy-acid dehydratase (EC 4.2.1.9). Genes: ilvD (A0128_12345, A0A1D7UYB8)
  (2R,3R)-2,3-dihydroxy-3-methylpentanoate = (S)-3-methyl-2-oxopentanoate + H2O [RHEA:27694]
  (2R)-2,3-dihydroxy-3-methylbutanoate = 3-methyl-2-oxobutanoate + H2O [RHEA:24809]
Step 4 of 4: branched-chain-amino-acid transaminase (EC 2.6.1.42). Genes: ilvE (A0128_19335, A0A1D7V1W4)
  L-isoleucine + 2-oxoglutarate = (S)-3-methyl-2-oxopentanoate + L-glutamate [RHEA:24801]
  L-valine + 2-oxoglutarate = 3-methyl-2-oxobutanoate + L-glutamate [RHEA:24813]
  L-leucine + 2-oxoglutarate = 4-methyl-2-oxopentanoate + L-glutamate [RHEA:18321]
